One subsystem of EMBL GEMs Streptomyces aurantiacus NRRL ISP 5412, a genome-scale metabolic model of Streptomyces aurantiacus NRRL ISP 5412: 40 reactions and 26 genes.
The model file names no subsystems; reactions are grouped by the subsystem or pathway that their identifiers have in BiGG, VMH, KEGG or MetaCyc, so a group may be only a fragment of its pathway.

- 4-Aminobutanoate [extracellular space] + H+ [extracellular space] <-> 4-Aminobutanoate [cytosol] + H+ [cytosol]. 4 aminobutyrate reversible transport in via proton symport, encoded by WP_055519197.1.
- Acetaldehyde [extracellular space] <-> Acetaldehyde [cytosol]. Acetaldehyde reversible transport, spontaneous (no gene).
- N-Acetylneuraminate [extracellular space] + H+ [extracellular space] -> N-Acetylneuraminate [cytosol] + H+ [cytosol]. N-acetylneuraminate proton symport, encoded by WP_055515292.1.
- 2-Oxoglutarate [extracellular space] + H+ [extracellular space] <-> 2-Oxoglutarate [cytosol] + H+ [cytosol]. 2 oxoglutarate reversible transport via symport, encoded by WP_055510622.1.
- L-Alanine [extracellular space] + H+ [extracellular space] <-> L-Alanine [cytosol] + H+ [cytosol]. L alanine reversible transport via proton symport, encoded by WP_079103103.1.
- D Arabinose [extracellular space] <-> D Arabinose [cytosol]. D arabinose reversible transport, no gene assigned.
- L-Arginine [extracellular space] + H+ [extracellular space] -> L-Arginine [cytosol] + H+ [cytosol]. L arganine reversible transport via proton symport, encoded by WP_055508910.1.
- L-Arginine [extracellular space] <-> L-Arginine [cytosol]. ARGtiDF, encoded by WP_055518467.1.
- Benzoate [extracellular space] <-> Benzoate [cytosol]. Benzoate transport (diffusion), spontaneous (no gene).
- Choline [extracellular space] + H+ [extracellular space] <-> Choline [cytosol] + H+ [cytosol]. Choline transport via proton symport, no gene assigned.
- CO2 [extracellular space] <-> CO2 [cytosol]. CO2 transporter via diffusion, spontaneous (no gene).
- H+ [extracellular space] + D-Lactate [extracellular space] <-> H+ [cytosol] + D-Lactate [cytosol]. D lactate transport via proton symport, encoded by WP_055515431.1.
- ATP [cytosol] + H2O [cytosol] + Deoxyribose [extracellular space] -> ADP [cytosol] + H+ [cytosol] + Phosphate [cytosol] + Deoxyribose [cytosol]. Deoxyribose transport via ABC system, no gene assigned.
- Ethanolamine [extracellular space] <-> Ethanolamine [cytosol]. Ethanolamine transport via diffusion  extracellular, no gene assigned.
- D-Glucose [extracellular space] + H+ [extracellular space] -> D-Glucose [cytosol] + H+ [cytosol]. D-glucose transport in via proton symport, encoded by WP_079103430.1.
- D-Glyceraldehyde [extracellular space] <-> D-Glyceraldehyde [cytosol]. Glyceraldehyde facilitated diffusion, encoded by WP_055512216.1.
- Glycolate [extracellular space] + H+ [extracellular space] <-> Glycolate [cytosol] + H+ [cytosol]. Glycolate transport via proton symport, reversible, encoded by WP_055515431.1.
- Glycerol [cytosol] <-> Glycerol [extracellular space]. Glycerol transport via channel, encoded by WP_055512216.1 or WP_055512630.1.
- Glycine [extracellular space] + H+ [extracellular space] <-> Glycine [cytosol] + H+ [cytosol]. Glycine reversible transport via proton symport, encoded by WP_079103103.1.
- Guanine [extracellular space] <-> Guanine [cytosol]. Guanine transport, no gene assigned.
- Guanine [extracellular space] + H+ [extracellular space] -> Guanine [cytosol] + H+ [cytosol]. Guanine reversible transport via proton symport, encoded by WP_055510899.1 or WP_055511177.1.
- H2O [extracellular space] <-> H2O [cytosol]. H2O transport via diffusion, spontaneous (no gene).
- Hydrogen sulfide [extracellular space] <-> Hydrogen sulfide [cytosol]. H2St, spontaneous (no gene).
- H+ [extracellular space] + Hypoxanthine [extracellular space] -> H+ [cytosol] + Hypoxanthine [cytosol]. Hypoxanthine reversible transport via proton symport, encoded by WP_055510899.1 or WP_055511177.1.
- H+ [extracellular space] + Potassium [extracellular space] -> H+ [cytosol] + Potassium [cytosol]. Potassium reversible transport  via proton symport, encoded by WP_079103389.1.
- H+ [extracellular space] + L-Lactate [extracellular space] <-> H+ [cytosol] + L-Lactate [cytosol]. L lactate reversible transport via proton symport, encoded by WP_055515431.1 or WP_055518481.1.
- L-Lysine [extracellular space] <-> L-Lysine [cytosol]. LYStiDF, encoded by WP_055518467.1.
- Sodium [cytosol] + H+ [extracellular space] -> H+ [cytosol] + Sodium [extracellular space]. Sodium proton antiporter  HNA is 11, encoded by WP_055509981.1 or WP_055512816.1 or WP_079103665.1.
- Ammonium [extracellular space] <-> Ammonium [cytosol]. Ammonia reversible transport, encoded by WP_055510558.1 (can also be spontaneous).
- Nitric oxide [extracellular space] <-> Nitric oxide [cytosol]. NO transport (diffusion), no gene assigned.
- O2 [extracellular space] <-> O2 [cytosol]. O2 transport  diffusion, spontaneous (no gene).
- Ornithine [extracellular space] <-> Ornithine [cytosol]. Ornithine transport via diffusion, encoded by WP_055518467.1.
- H+ [extracellular space] + Phosphate [extracellular space] <-> H+ [cytosol] + Phosphate [cytosol]. Phosphate reversible transport via symport, encoded by WP_055510417.1.
- H+ [extracellular space] + (R)-Pantothenate [extracellular space] <-> H+ [cytosol] + (R)-Pantothenate [cytosol]. Pantothenate reversible transport via proton symport, encoded by WP_055514852.1.
- H+ [extracellular space] + L-Proline [extracellular space] <-> H+ [cytosol] + L-Proline [cytosol]. L proline reversible transport via proton symport, encoded by WP_055510192.1 or WP_055512848.1 or WP_055514463.1 or WP_079103103.1.
- Sodium [extracellular space] + L-Proline [extracellular space] -> Sodium [cytosol] + L-Proline [cytosol]. Na+/Proline-L symporter, encoded by WP_055512591.1.
- H+ [extracellular space] + Pyruvate [extracellular space] <-> H+ [cytosol] + Pyruvate [cytosol]. Pyruvate transport in via proton symport, encoded by WP_055518481.1.
- Spermidine [cytosol] + H+ [extracellular space] -> H+ [cytosol] + Spermidine [extracellular space]. Spermidine transport out via proton antiport, encoded by WP_079103987.1.
- H+ [extracellular space] + Succinate [extracellular space] <-> H+ [cytosol] + Succinate [cytosol]. Succinate transport via proton symport, encoded by WP_055516919.1.
- Urea [extracellular space] <-> Urea [cytosol]. Urea transport via facilitate diffusion, encoded by WP_055512216.1.

Genes: WP_055519197.1, WP_055515292.1, WP_055510622.1, WP_079103103.1, WP_055508910.1, WP_055518467.1, WP_055515431.1, WP_079103430.1, WP_055512216.1, WP_055512630.1, WP_055510899.1, WP_055511177.1, WP_079103389.1, WP_055518481.1, WP_055509981.1, WP_055512816.1, WP_079103665.1, WP_055510558.1, WP_055510417.1, WP_055514852.1, WP_055510192.1, WP_055512848.1, WP_055514463.1, WP_055512591.1, WP_079103987.1, WP_055516919.1

Subsystem: Transport, extracellular